Taurine and hypotaurine metabolism - Sulfurimonas autotrophica
KEGG pathway sua00430
Organism: Sulfurimonas autotrophica (Prokaryotes > Bacteria > Campylobacterota > Sulfurimonas)
Genes are placed on KEGG's reference pathway by orthology. The organism may not use every step.
Class: Metabolism > Metabolism of other amino acids

Phosphate acetyltransferase-acetate kinase pathway, acetyl-CoA => acetate (module M00579, complete in this genome):
1. Acetyl-CoA <=> Acetyl phosphate. Acetyl-CoA + Orthophosphate <=> CoA + Acetyl phosphate (R00230, EC 2.3.1.8). Catalysed by phosphate acetyltransferase: Saut_0643.
2. Acetyl phosphate <=> Acetate. ATP + Acetate <=> ADP + Acetyl phosphate (R00315, EC 2.7.2.1). Catalysed by acetate kinase: Saut_0644.

Modules complete in this genome:
* Phosphate acetyltransferase-acetate kinase pathway, acetyl-CoA => acetate (M00579)
